Organism: Spirodela polyrhiza
Source: MapMan bin assignment (PLAZA 5.0)

Genes assigned to this bin (1):
- Spipo2G0088600

MapMan bin: Carbohydrate metabolism > starch metabolism > degradation > hydrolysis and phosphorolysis > plastidial alpha-glucan phosphorylase
Identifier: 3.2.3.3.4
Parent bin: Carbohydrate metabolism > starch metabolism > degradation > hydrolysis and phosphorolysis
